Organism: Lactuca sativa

Inferred computationally, by protein orthology, from the curated rice pathway; names of forms and residue numbers follow that pathway's proteins.

Steps in order:

Step 1: acetolactate synthase
Inputs: 2 PYR
Outputs: 2-acetolactate + CO2
Takes place in: cytosol
Catalysed by: acetolactate synthase, acetolactate synthase activity (EC 2.2.1.6)
Where:
  PYR = pyruvate
  2-acetolactate = (2S)-2-hydroxy-2-methyl-3-oxobutanoic acid
  acetolactate synthase = any of gene-LSAT_2X108501, Homologues of ACT domain containing protein (LOC_OS02G39570.1), Homologues of Indole-3-pyruvic acid decarboxylase (LOC_OS07G49250.1), gene-LSAT_9X15561, Homologues of tartronate-semialdehyde synthase
  Homologues of ACT domain containing protein (LOC_OS02G39570.1) = any of gene-LSAT_8X23160, gene-LSAT_2X108501
  Homologues of Indole-3-pyruvic acid decarboxylase (LOC_OS07G49250.1) = any of gene-LSAT_2X52280, gene-LSAT_9X19100, gene-LSAT_9X34941, gene-LSAT_2X52260, gene-LSAT_2X52200, gene-LSAT_2X52320
  Homologues of tartronate-semialdehyde synthase = any of gene-LSAT_2X52280, gene-LSAT_9X19100, gene-LSAT_9X34941, gene-LSAT_2X52260, gene-LSAT_2X52200, gene-LSAT_2X52320
Leads to: step 2

Step 2: ketol-acid reductoisomerase
Inputs: 2-acetolactate + NADPH + H+
Outputs: 2,3-dihydroxy-isovalerate + NADP+
Takes place in: cytosol
Catalysed by: gene-LSAT_3X35820, ketol-acid reductoisomerase activity (EC 1.1.1.86)
Where:
  2,3-dihydroxy-isovalerate = (R)-2,3-dihydroxy-3-methylbutanoic acid
Leads to: step 3

Step 3: dihydroxy-acid dehydratase
Inputs: 2,3-dihydroxy-isovalerate
Outputs: H2O + KIV
Takes place in: cytosol
Catalysed by: gene-LSAT_6X63381, dihydroxy-acid dehydratase activity (EC 4.2.1.9)
Where:
  KIV = 3-methyl-2-oxobutanoate
Leads to: step 4
Leads on, in another pathway, to: 2-isopropylmalate synthase; Branched-chain amino acid aminotransferase

Step 4: branched-chain amino acid aminotransferase - reverse
Inputs: L-Glu + KIV
Outputs: L-Val + 2OG
Takes place in: cytosol
Where:
  L-Glu = L-glutamate(1-)
  L-Val = L-valine zwitterion
  2OG = 2-oxoglutarate(2-)

Members (11): gene-LSAT_2X108501, gene-LSAT_2X52200, gene-LSAT_2X52260, gene-LSAT_2X52280, gene-LSAT_2X52320, gene-LSAT_3X35820, gene-LSAT_6X63381, gene-LSAT_8X23160, gene-LSAT_9X15561, gene-LSAT_9X19100, gene-LSAT_9X34941

These steps make up the pathway: Valine biosynthesis
Plant Reactome R-LSA-1119600; GO: L-valine biosynthetic process (GO:0009099)

Parent pathway: Amino acid biosynthesis